One subsystem of Gut microbiome atlas model msp_1207, a genome-scale metabolic model of unclassified Bacteroides (metagenomic species pangenome msp_1207): 19 reactions.
The model file names no subsystems; reactions are grouped by the subsystem or pathway that their identifiers have in BiGG, VMH, KEGG or MetaCyc, so a group may be only a fragment of its pathway.

1. 1,2-Dihydronaphthalene-1,2-diol dehydrogenase, EC 1.3.1.20
   NADP + 1,2-Dihydronaphthalene-1,2-diol → NADPH + H+ + 1,2-Naphthalenediol  (cytosol)

2. 2,2-Dichloroacetaldehyde:glutathione R-transferase, EC 2.5.1.18
   S-(2,2-Dichloro-1-hydroxy)ethyl glutathione → GSH + 2,2-Dichloroacetaldehyde  (cytosol)

3. RX:glutathione R-transferase, EC 2.5.1.18
   GSH + (1R,2S)-Naphthalene epoxide → (1R)-Hydroxy-(2R)-glutathionyl-1,2-dihydronaphthalene  (cytosol)

4. RX:glutathione R-transferase, EC 2.5.1.18
   GSH + (1S,2R)-Naphthalene epoxide → (1R)-Glutathionyl-(2R)-hydroxy-1,2-dihydronaphthalene  (cytosol)

5. RX:glutathione R-transferase, EC 2.5.1.18
   GSH + (1S,2R)-Naphthalene epoxide → (1S)-Hydroxy-(2S)-glutathionyl-1,2-dihydronaphthalene  (cytosol)

6. 1-Nitronaphthalene-7,8-oxide:glutathione R-transferase, EC 2.5.1.18
   GSH + 1-Nitronaphthalene-7,8-oxide → 1-Nitro-7-hydroxy-8-glutathionyl-7,8-dihydronaphthalene  (cytosol)

7. 1-Nitronaphthalene-7,8-oxide:glutathione R-transferase, EC 2.5.1.18
   GSH + 1-Nitronaphthalene-7,8-oxide → 1-Nitro-7-glutathionyl-8-hydroxy-7,8-dihydronaphthalene  (cytosol)

8. 1-Nitronaphthalene-5,6-oxide:glutathione R-transferase, EC 2.5.1.18
   GSH + 1-Nitronaphthalene-5,6-oxide → 1-Nitro-5-hydroxy-6-glutathionyl-5,6-dihydronaphthalene  (cytosol)

9. 1-Nitronaphthalene-5,6-oxide:glutathione R-transferase, EC 2.5.1.18
   GSH + 1-Nitronaphthalene-5,6-oxide → 1-Nitro-5-glutathionyl-6-hydroxy-5,6-dihydronaphthalene  (cytosol)

10. Bromobenzene-3,4-oxide:glutathione R-transferase, EC 2.5.1.18
   GSH + Bromobenzene-3,4-oxide ⇌ 3,4-Dihydro-3-hydroxy-4-S-glutathionyl bromobenzene  (cytosol)

11. Bromobenzene-2,3-oxide:glutathione R-transferase, EC 2.5.1.18
   GSH + Bromobenzene-2,3-oxide ⇌ 2,3-Dihydro-2-S-glutathionyl-3-hydroxy bromobenzene  (cytosol)

12. Benzo[a]pyrene-4,5-oxide:glutathione R-transferase, EC 2.5.1.18
   GSH + Benzo[a]pyrene-4,5-oxide → 4,5-Dihydro-4-hydroxy-5-S-glutathionyl-benzo[a]pyrene  (cytosol)

13. Benzo[a]pyrene-7,8-diol:glutathione R-transferase, EC 2.5.1.18
   GSH + Benzo[a]pyrene-7,8-diol ⇌ H2O + 7,8-Dihydro-7-hydroxy-8-S-glutathionyl-benzo[a]pyrene  (cytosol)

14. 1,1-Dichloroethylene epoxide:glutathione R-transferase, EC 2.5.1.18
   GSH + 2,2-Dichlorooxirane ⇌ H+ + Cl- + 2-(S-Glutathionyl)acetyl chloride  (cytosol)

15. Chloroacetyl chloride:glutathione R-transferase, EC 2.5.1.18
   GSH + Chloroacetyl chloride ⇌ H+ + Cl- + S-(2-Chloroacetyl)glutathione  (cytosol)

16. Trichloroethene:glutathione R-transferase, EC 2.5.1.18
   GSH + TCE ⇌ H+ + Cl- + DCVG  (cytosol)

17. 2-(S-Glutathionyl)acetyl chloride:glutathione R-transferase, EC 2.5.1.18
   GSH + 2-(S-Glutathionyl)acetyl chloride ⇌ H+ + Cl- + 2-(S-Glutathionyl)acetyl glutathione  (cytosol)

18. 1,2-Dibromoethane:glutathione R-transferase, EC 2.5.1.18
   GSH + 1,2-Dibromoethane ⇌ H+ + 2 HBr + Glutathione episulfonium ion  (cytosol)

19. 2-Bromoacetaldehyde:glutathione R-transferase, EC 2.5.1.18
   GSH + 2-Bromoacetaldehyde ⇌ H+ + HBr + S-(Formylmethyl)glutathione  (cytosol)

Subsystem: Metabolism of xenobiotics by cytochrome P450